Cyanoamino acid metabolism - Leptotrichia mesophila
KEGG pathway lmes00460
Organism: Leptotrichia mesophila (Prokaryotes > Bacteria > Fusobacteriota > Leptotrichia)
The steps and any description are KEGG's general ones. This genome's genes are matched to them by orthology.
Only part of this genome's gene assignments is listed here.
Class: Metabolism > Metabolism of other amino acids

Reactions
  L-Aspartate => L-Asparagine. ATP + L-Aspartate + Ammonia <=> AMP + Diphosphate + L-Asparagine (R00483, EC 6.3.1.1). Catalysed by aspartate--ammonia ligase: asnA (AB8B23_04595).
  Glycine <=> L-Serine. 5,10-Methylenetetrahydrofolate + Glycine + H2O <=> Tetrahydrofolate + L-Serine (R00945, EC 2.1.2.1). Catalysed by glycine hydroxymethyltransferase: glyA (AB8B23_04140).
